Adenosylcobalamin biosynthesis in Novosphingobium aerophilum

Class: Cofactor biosynthesis. Proteins placed by automatic annotation (unreviewed entries).

Sub-pathway: adenosylcobalamin from cob(II)yrinate a,c-diamide
Step 2 of 7: corrinoid adenosyltransferase (EC 2.5.1.17). Genes: H7F49_17095 (A0A7X1KDJ6)
  2 cob(II)alamin + reduced [electron-transfer flavoprotein] + 2 ATP = 2 adenosylcob(III)alamin + 2 triphosphate + oxidized [electron-transfer flavoprotein] + 3 H(+) [RHEA:28671]
  2 cob(II)yrinate a,c diamide + reduced [electron-transfer flavoprotein] + 2 ATP = 2 adenosylcob(III)yrinate a,c-diamide + 2 triphosphate + oxidized [electron-transfer flavoprotein] + 3 H(+) [RHEA:11528]
